Siroheme biosynthesis in Pseudarthrobacter siccitolerans

Class: Porphyrin-containing compound metabolism. Proteins placed by automatic annotation (unreviewed entries).

Sub-pathway: sirohydrochlorin from precorrin-2
Step 1 of 1: precorrin-2 dehydrogenase (EC 1.3.1.76). Genes: cobA (ARTSIC4J27_1115, A0A024GZW4)
  precorrin-2 + NAD(+) = sirohydrochlorin + NADH + 2 H(+) [RHEA:15613]
